D-ribose degradation in Zobellella taiwanensis

Class: Carbohydrate metabolism. Proteins placed by automatic annotation (unreviewed entries).

Sub-pathway: D-ribose 5-phosphate from beta-D-ribopyranose
Step 1 of 2: D-ribose pyranase (EC 5.4.99.62). Genes: rbsD (C7I36_08040, A0A2P7R0W9)
  beta-D-ribopyranose = beta-D-ribofuranose [RHEA:25432]
Step 2 of 2: ribokinase (EC 2.7.1.15). Genes: rbsK (C7I36_08020, A0A2P7R0Z7)
  D-ribose + ATP = D-ribose 5-phosphate + ADP + H(+) [RHEA:13697]
